# RNA biosynthesis > transcriptional regulation > Homeobox  transcription factor superfamily > transcription factor (PHD)

Organism: Capsicum annuum
Source: MapMan bin assignment (PLAZA 5.0)

Genes assigned to this bin (6):
CAN.G606.22 CAN.G108.46 CAN.G1868.3 CAN.G1228.19 CAN.G222.83 CAN.G491.9

Identifier: 15.5.3.8
Parent bin: RNA biosynthesis > transcriptional regulation > Homeobox  transcription factor superfamily
